Calvin cycle in Rhodamnia argentea

Class: Carbohydrate biosynthesis. Proteins placed by automatic annotation (unreviewed entries).

Member: phosphoribulokinase (EC 2.7.1.19). Genes: LOC115744356 (A0A8B8PKK6), LOC115757582 (A0A8B8R2N1)
  D-ribulose 5-phosphate + ATP = D-ribulose 1,5-bisphosphate + ADP + H(+) [RHEA:19365]
